Organism: Shigella flexneri 2a 301, genome GCF_000006925.2 (Gammaproteobacteria); 9 of 11 orthologous groups of one pathway present.

- Cdd, Cytidine deaminase (COG0295; EC 3.5.4.5): SF2228 (NP_708043.1, 294 aa)
  (1) cytidine + H2O + H(+) = uridine + NH4(+). (2) 2'-deoxycytidine + H2O + H(+) = 2'-deoxyuridine + NH4(+)
- Upp, Uracil phosphoribosyltransferase (COG0035; EC 2.4.2.9): SF2542 (NP_708336.2, 208 aa)
  UMP + diphosphate = 5-phospho-alpha-D-ribose 1-diphosphate + uracil
- Udk, Uridine kinase (COG0572; EC 2.7.1.48): SF2130 (NP_707960.1, 213 aa)
  (1) uridine + ATP = UMP + ADP + H(+). (2) cytidine + ATP = CMP + ADP + H(+)
- DeoA, Thymidine phosphorylase (COG0213; EC 2.4.2.4): SF4414 (NP_710122.2, 440 aa)
  thymidine + phosphate = 2-deoxy-alpha-D-ribose 1-phosphate + thymine
- NrdB, Ribonucleotide reductase beta subunit (COG0208; EC 1.17.4.1): SF2317 (NP_708125.4, 389 aa), SF2704 (NP_708490.1, 319 aa)
  a 2'-deoxyribonucleoside 5'-diphosphate + [thioredoxin]-disulfide + H2O = a ribonucleoside 5'-diphosphate + [thioredoxin]-dithiol
- NrdA, Ribonucleotide reductase alpha subunit (COG0209; EC 1.17.4.1): SF2316 (NP_708124.1, 761 aa), SF2703 (NP_708489.2, 701 aa)
  a 2'-deoxyribonucleoside 5'-diphosphate + [thioredoxin]-disulfide + H2O = a ribonucleoside 5'-diphosphate + [thioredoxin]-dithiol
- Tdk, Thymidine kinase (COG1435; EC 2.7.1.21): SF1238 (NP_707144.1, 205 aa)
  thymidine + ATP = dTMP + ADP + H(+)
- Udp, Uridine phosphorylase (COG2820; EC 2.4.2.3): SF3909 (NP_709637.2, 253 aa)
  uridine + phosphate = alpha-D-ribose 1-phosphate + uracil
- URH1, Pyrimidine-specific ribonucleoside hydrolase (COG1957; EC 3.2.2.8): SF0027 (NP_705986.1, 304 aa), SF0630 (NP_706560.2, 311 aa), SF2247 (NP_708059.1, 313 aa)
  a pyrimidine ribonucleoside + H2O = a pyrimidine nucleobase + D-ribose
Not found in this genome: SsnA (COG0402), PyrR (COG2065)

Pathway or system: Pyrimidine salvage.
